One subsystem of EMBL GEMs Dysgonomonas macrotermitis DSM 27370, a genome-scale metabolic model of Dysgonomonas macrotermitis DSM 27370: 4 reactions and 4 genes.
The model file names no subsystems; reactions are grouped by the subsystem or pathway that their identifiers have in BiGG, VMH, KEGG or MetaCyc, so a group may be only a fragment of its pathway.

1. FRD5, EC 1.3.99.1
   Fumarate + Menaquinol 6 -> Succinate + Menaquinone 6  (cytosol)

2. 2-oxoglutarate synthase (rev), EC 1.2.7.3
   2-Oxoglutarate + CoA + H+ + Oxidized ferredoxin -> CO2 + Succinyl-CoA + Reduced ferredoxin  (cytosol)

3. Pyruvate carboxylase, EC 6.4.1.1
   ATP + Bicarbonate + Pyruvate -> ADP + H+ + Oxaloacetate + Phosphate  (cytosol)
   Genes: WP_062182339.1 or WP_062182341.1 or (WP_062182341.1 and WP_062184095.1)

4. Pyruvate dehydrogenase (dihydrolipoamide dehydrogenase) reversible, EC 1.8.1.4
   NAD+ + Dihydrolipoamide -> H+ + NADH + Lipoamide  (cytosol)
   Genes: WP_062180759.1

Genes: WP_062182339.1, WP_062182341.1, WP_062184095.1, WP_062180759.1

Subsystem: TCA cycle